Tryptophan metabolism in Enterobacter cloacae ERR2221156
Subsystem of AGORA2 Enterobacter cloacae ERR2221156, a genome-scale metabolic model of Enterobacter cloacae ERR2221156, version 2.01. It holds 9 reactions and 9 genes.

- 2 Acetyl-CoA <-> Acetoacetyl-CoA + CoA in the cytosol. Acetyl Coenzyme A C-Acetyltransferase (EC 2.3.1.9), encoded by (ERR2221156.contigs.RAST.CDS.2620 or ERR2221156.contigs.RAST.CDS.471 or ERR2221156.contigs.RAST.CDS.4371 or ERR2221156.contigs.RAST.CDS.2714) or (ERR2221156.contigs.RAST.CDS.2620 or ERR2221156.contigs.RAST.CDS.471 or ERR2221156.contigs.RAST.CDS.4371 or ERR2221156.contigs.RAST.CDS.2714).
- chorismate + L-glutamine -> anthranilate + L-glutamate + H+ + Pyruvate in the cytosol. anthranilate synthase (EC 4.1.3.27), encoded by ERR2221156.contigs.RAST.CDS.3558 and ERR2221156.contigs.RAST.CDS.3557.
- anthranilate + 5-Phospho-alpha-D-ribose 1-diphosphate -> Diphosphate + N-(5-Phospho-D-ribosyl)anthranilate in the cytosol. anthranilate phosphoribosyltransferase (EC 2.4.2.18), encoded by ERR2221156.contigs.RAST.CDS.3557.
- N-(5-Phospho-D-ribosyl)anthranilate <-> 1-(2-Carboxyphenylamino)-1-deoxy-D-ribulose 5-phosphate in the cytosol. phosphoribosylanthranilate isomerase (EC 5.3.1.24), encoded by ERR2221156.contigs.RAST.CDS.3556.
- 1-(2-Carboxyphenylamino)-1-deoxy-D-ribulose 5-phosphate + H+ -> C-(3-Indolyl)-glycerol 3-phosphate + CO2 + H2O in the cytosol. indole-3-glycerol-phosphate synthase (EC 4.1.1.48), encoded by ERR2221156.contigs.RAST.CDS.3556.
- C-(3-Indolyl)-glycerol 3-phosphate + L-serine -> Glyceraldehyde 3-phosphate + H2O + L-tryptophan in the cytosol. tryptophan synthase (indoleglycerol phosphate) (EC 4.2.1.20), encoded by ERR2221156.contigs.RAST.CDS.3555 and ERR2221156.contigs.RAST.CDS.3554.
- C-(3-Indolyl)-glycerol 3-phosphate <-> Glyceraldehyde 3-phosphate + Indole in the cytosol. (1S,2R)-1-C-(indol-3-yl)glycerol 3-phosphate (EC 4.2.1.20), encoded by ERR2221156.contigs.RAST.CDS.3554 and ERR2221156.contigs.RAST.CDS.3555.
- Indole + L-serine -> H2O + L-tryptophan in the cytosol. tryptophan synthase (indole) (EC 4.2.1.122, 4.2.1.20), encoded by ERR2221156.contigs.RAST.CDS.3554 and ERR2221156.contigs.RAST.CDS.3555.
- chorismate + Ammonium -> anthranilate + H2O + H+ + Pyruvate in the cytosol. anthranilate synthase 2 (EC 4.1.3.27), encoded by ERR2221156.contigs.RAST.CDS.3558 and ERR2221156.contigs.RAST.CDS.3557.

Genes: ERR2221156.contigs.RAST.CDS.2620, ERR2221156.contigs.RAST.CDS.471, ERR2221156.contigs.RAST.CDS.4371, ERR2221156.contigs.RAST.CDS.2714, ERR2221156.contigs.RAST.CDS.3557, ERR2221156.contigs.RAST.CDS.3558, ERR2221156.contigs.RAST.CDS.3556, ERR2221156.contigs.RAST.CDS.3555, ERR2221156.contigs.RAST.CDS.3554